# Protein biosynthesis > ribosome biogenesis > small ribosomal subunit (SSU) > SSU processome > pre-40S ribosomal subunit nuclear assembly > UtpB module > assembly factor (TOZ)

Organism: Chenopodium quinoa
Source: MapMan bin assignment (PLAZA 5.0)

Genes assigned to this bin (2):
- AUR62026609
- LOC110704183 (transducin beta-like protein 3)

Identifier: 17.1.3.2.1.3.4
Parent bin: Protein biosynthesis > ribosome biogenesis > small ribosomal subunit (SSU) > SSU processome > pre-40S ribosomal subunit nuclear assembly > UtpB module
